Bacterial secretion system - Streptomyces fradiae
KEGG pathway sfb03070
Organism: Streptomyces fradiae (Prokaryotes > Bacteria > Actinomycetota > Streptomyces)
Derived from the reference map by orthology, which does not show that the pathway is active here.
Only part of this genome's gene assignments is listed here.
Class: Environmental Information Processing > Membrane transport

[Genes]
- secA (CP974_11105): preprotein translocase subunit SecA [K03070; EC 7.4.2.8]
- secD (CP974_03980): preprotein translocase subunit SecD [K03072]
- secE (CP974_17970): preprotein translocase subunit SecE [K03073]
- secF (CP974_03975): preprotein translocase subunit SecF [K03074]
- secG (CP974_06420): preprotein translocase subunit SecG [K03075]
- secY (CP974_18370): preprotein translocase subunit SecY [K03076]
- CP974_22385: signal recognition particle protein [K03106; EC 3.6.5.4]
- ftsY (CP974_22355): fused signal recognition particle receptor [K03110]
- tatC (CP974_04515): sec-independent protein translocase protein TatC [K03118]
- yajC (CP974_03985): preprotein translocase subunit YajC [K03210]
- yidC (CP974_10600): YidC/Oxa1 family membrane protein insertase [K03217]
- yidC (CP974_14900): YidC/Oxa1 family membrane protein insertase [K03217]
- secD (CP974_25610): SecD/SecF fusion protein [K12257]
